Organism: Physcomitrium patens
Source: MapMan bin assignment (MapMan store resource 542)

Genes assigned to this bin (2):
- pp3c1_13030v3.1
- pp3c2_24670v3.1

MapMan bin: External stimuli response > pathogen > effector-triggered immunity (ETI) network > RIN4-RPM1 immune signalling > regulatory protein (GCN4) of RIN4 activity
Identifier: 26.9.2.2.4
Parent bin: External stimuli response > pathogen > effector-triggered immunity (ETI) network > RIN4-RPM1 immune signalling
